# Cell cycle organisation > mitosis and meiosis > meiotic recombination > meiotic crossover > FIGL1-FLIP meiotic crossover regulator complex

Organism: Dioscorea dumetorum
Source: MapMan bin assignment (PLAZA 5.0)

Cell cycle organisation > mitosis and meiosis > meiotic recombination > meiotic crossover > FIGL1-FLIP meiotic crossover regulator complex > ATPase component FIGL1 (2):
DDU049G0041 DDU709G0017

Cell cycle organisation > mitosis and meiosis > meiotic recombination > meiotic crossover > FIGL1-FLIP meiotic crossover regulator complex > component FLIP (1):
- DDU407G0446

Identifier: 13.3.5.5.5
Parent bin: Cell cycle organisation > mitosis and meiosis > meiotic recombination > meiotic crossover
Child terms with annotated genes: Cell cycle organisation > mitosis and meiosis > meiotic recombination > meiotic crossover > FIGL1-FLIP meiotic crossover regulator complex > ATPase component FIGL1 (2); Cell cycle organisation > mitosis and meiosis > meiotic recombination > meiotic crossover > FIGL1-FLIP meiotic crossover regulator complex > component FLIP (1)
